Glycerophospholipid metabolism in Bordetella trematum H044680328 (part 1 of 2)
Subsystem of EMBL GEMs Bordetella trematum H044680328, a genome-scale metabolic model of Bordetella trematum H044680328. It holds 189 reactions and 22 genes.
The model file names no subsystems; reactions are grouped by the subsystem or pathway that their identifiers have in BiGG, VMH, KEGG or MetaCyc, so a group may be only a fragment of its pathway.

1. Acyl-(acyl carrier protein):phosphate acyltransferase (C12:0) (ACPPAT120)
   Dodecanoyl-ACP (n-C12:0ACP) + H+ + Phosphate → Acyl carrier protein + Dodecanoly-phosphate (n-C12:0)  (cytosol)
   Genes: acpP [WP_003813816_1] and plsX [WP_025517919_1]

2. Acyl-phosphate:glycerol-3-phosphate acyltransferase (C12:0) (APG3PAT120)
   Dodecanoly-phosphate (n-C12:0) + Glycerol 3-phosphate → 1-dodecanoyl-sn-glycerol 3-phosphate + H+ + Phosphate  (cytosol)
   Genes: plsY [WP_025516417_1]

3. 1-tetradecanoyl-sn-glycerol 3-phosphate O-acyltransferase (n-C12:0) (AGPAT120), EC 2.3.1.51
   1-dodecanoyl-sn-glycerol 3-phosphate + Dodecanoyl-ACP (n-C12:0ACP) → Acyl carrier protein + 1,2-didodecanoyl-sn-glycerol 3-phosphate  (cytosol)
   Genes: DY259_RS03635 [WP_063491504_1]

4. CDP-diacylglycerol synthetase (n-C12:0) (DASYN120), EC 2.7.7.41
   CTP + H+ + 1,2-didodecanoyl-sn-glycerol 3-phosphate → CDP-1,2-didodecanoylglycerol + Diphosphate  (cytosol)
   Genes: DY259_RS09880 [WP_025515957_1]

5. Phosphatidylglycerol synthase (n-C12:0) (PGSA120), EC 2.7.8.5
   CDP-1,2-didodecanoylglycerol + Glycerol 3-phosphate → CMP + H+ + Phosphatidylglycerophosphate (didodecanoyl, n-C12:0)  (cytosol)
   Genes: pgsA [WP_025512702_1]

6. Phosphatidylglycerol phosphate phosphatase (n-C14:0) (PGPP120), EC 3.1.3.27
   H2O + Phosphatidylglycerophosphate (didodecanoyl, n-C12:0) → Phosphatidylglycerol (didodecanoyl, n-C12:0) + Phosphate  (cytosol)
   Genes: DY259_RS17465 [WP_033535483_1]

7. Phosphatidylserine syntase (n-C12:0) (PSSA120), EC 2.7.8.8
   CDP-1,2-didodecanoylglycerol + L-Serine → CMP + H+ + Phosphatidylserine (didodecanoyl, n-C12:0)  (cytosol)
   Genes: pssA [WP_025516622_1]

8. Phosphatidylserine decarboxylase (n-C12:0) (PSD120), EC 4.1.1.65
   H+ + Phosphatidylserine (didodecanoyl, n-C12:0) → CO2 + Phosphatidylethanolamine (didodecanoyl, n-C12:0)  (cytosol)
   Genes: asd [WP_025516260_1]

9. Phosphatidate phosphatase (n-C12:0) (PAPA120)
   H2O + 1,2-didodecanoyl-sn-glycerol 3-phosphate → 1,2-Diacyl-sn-glycerol (didodecanoyl, n-C12:0) + Phosphate  (cytosol)

10. Diacylglycerol kinase (n-C12:0) (DAGK120)
   1,2-Diacyl-sn-glycerol (didodecanoyl, n-C12:0) + ATP → ADP + H+ + 1,2-didodecanoyl-sn-glycerol 3-phosphate  (cytosol)
   Genes: DY259_RS17445 [WP_025513026_1]

11. Acylphosphatase (C12:0) (APH120)
   Dodecanoly-phosphate (n-C12:0) + H2O → Dodecanoate (n-C12:0) + 2 H+ + Phosphate  (cytosol)
   Genes: DY259_RS00045 [WP_025514907_1]

12. 2-acyl-glycerophospho-ethanolamine acyltransferase (n-C12:0) (2AGPEAT120)
   2-Acyl-sn-glycero-3-phosphoethanolamine (n-C12:0) + ATP + Dodecanoate (n-C12:0) → AMP + Phosphatidylethanolamine (didodecanoyl, n-C12:0) + Diphosphate  (cytosol)
   Genes: DY259_RS18660 [WP_082832954_1]

13. 2-acyl-glycerophospho-glycerol acyltransferase (n-C12:0) (2AGPGAT120)
   2-Acyl-sn-glycero-3-phosphoglycerol (n-C12:0) + ATP + Dodecanoate (n-C12:0) → AMP + Phosphatidylglycerol (didodecanoyl, n-C12:0) + Diphosphate  (cytosol)
   Genes: DY259_RS18660 [WP_082832954_1]

14. Acyl-(acyl carrier protein):phosphate acyltransferase (C14:0) (ACPPAT140)
   H+ + Myristoyl-ACP (n-C14:0ACP) + Phosphate → Acyl carrier protein + Tetradecanoyl-phosphate (n-C14:0)  (cytosol)
   Genes: acpP [WP_003813816_1] and plsX [WP_025517919_1]

15. Acyl-phosphate:glycerol-3-phosphate acyltransferase (C14:0) (APG3PAT140)
   Glycerol 3-phosphate + Tetradecanoyl-phosphate (n-C14:0) → 1-tetradecanoyl-sn-glycerol 3-phosphate + H+ + Phosphate  (cytosol)
   Genes: plsY [WP_025516417_1]

16. 1-tetradecanoyl-sn-glycerol 3-phosphate O-acyltransferase (n-C14:0) (AGPAT140), EC 2.3.1.51
   1-tetradecanoyl-sn-glycerol 3-phosphate + Myristoyl-ACP (n-C14:0ACP) → Acyl carrier protein + 1,2-ditetradecanoyl-sn-glycerol 3-phosphate  (cytosol)
   Genes: DY259_RS03635 [WP_063491504_1]

17. CDP-diacylglycerol synthetase (n-C14:0) (DASYN140), EC 2.7.7.41
   CTP + H+ + 1,2-ditetradecanoyl-sn-glycerol 3-phosphate → CDP-1,2-ditetradecanoylglycerol + Diphosphate  (cytosol)

18. Phosphatidylglycerol synthase (n-C14:0) (PGSA140)
   CDP-1,2-ditetradecanoylglycerol + Glycerol 3-phosphate → CMP + H+ + Phosphatidylglycerophosphate (ditetradecanoyl, n-C14:0)  (cytosol)
   Genes: pgsA [WP_025512702_1]

19. Phosphatidylserine syntase (n-C14:0) (PSSA140)
   CDP-1,2-ditetradecanoylglycerol + L-Serine → CMP + H+ + Phosphatidylserine (ditetradecanoyl, n-C14:0)  (cytosol)

20. Phosphatidylserine decarboxylase (n-C14:0) (PSD140)
   H+ + Phosphatidylserine (ditetradecanoyl, n-C14:0) → CO2 + Phosphatidylethanolamine (ditetradecanoyl, n-C14:0)  (cytosol)

21. Phosphatidate phosphatase (n-C14:0) (PAPA140)
   H2O + 1,2-ditetradecanoyl-sn-glycerol 3-phosphate → 1,2-Diacyl-sn-glycerol (ditetradecanoyl, n-C14:0) + Phosphate  (cytosol)

22. Diacylglycerol kinase (n-C14:0) (DAGK140)
   1,2-Diacyl-sn-glycerol (ditetradecanoyl, n-C14:0) + ATP → ADP + H+ + 1,2-ditetradecanoyl-sn-glycerol 3-phosphate  (cytosol)
   Genes: DY259_RS17445 [WP_025513026_1]

23. Acylphosphatase (C14:0) (APH140)
   H2O + Tetradecanoyl-phosphate (n-C14:0) → 2 H+ + Phosphate + Tetradecanoate (n-C14:0)  (cytosol)
   Genes: DY259_RS00045 [WP_025514907_1]

24. 2-acyl-glycerophospho-ethanolamine acyltransferase (n-C14:0) (2AGPEAT140)
   2-Acyl-sn-glycero-3-phosphoethanolamine (n-C14:0) + ATP + Tetradecanoate (n-C14:0) → AMP + Phosphatidylethanolamine (ditetradecanoyl, n-C14:0) + Diphosphate  (cytosol)
   Genes: DY259_RS18660 [WP_082832954_1]

25. 2-acyl-glycerophospho-glycerol acyltransferase (n-C14:0) (2AGPGAT140)
   2-Acyl-sn-glycero-3-phosphoglycerol (n-C14:0) + ATP + Tetradecanoate (n-C14:0) → AMP + Phosphatidylglycerol (ditetradecanoyl, n-C14:0) + Diphosphate  (cytosol)
   Genes: DY259_RS18660 [WP_082832954_1]

26. Acyl-(acyl carrier protein):phosphate acyltransferase (C14:1) (ACPPAT141)
   H+ + Phosphate + Cis-tetradec-7-enoyl-[acyl-carrier protein] (n-C14:1) → Acyl carrier protein + Tetradecanoyl-phosphate (n-C14:1)  (cytosol)
   Genes: acpP [WP_003813816_1] and plsX [WP_025517919_1]

27. Acyl-phosphate:glycerol-3-phosphate acyltransferase (C14:1) (APG3PAT141)
   Glycerol 3-phosphate + Tetradecanoyl-phosphate (n-C14:1) → 1-tetradec-7-enoyl-sn-glycerol 3-phosphate + H+ + Phosphate  (cytosol)
   Genes: plsY [WP_025516417_1]

28. 1-tetradec-7-enoyl-sn-glycerol 3-phosphate O-acyltransferase (n-C14:1) (AGPAT141), EC 2.3.1.51
   1-tetradec-7-enoyl-sn-glycerol 3-phosphate + Cis-tetradec-7-enoyl-[acyl-carrier protein] (n-C14:1) → Acyl carrier protein + 1,2-ditetradec-7-enoyl-sn-glycerol 3-phosphate  (cytosol)
   Genes: DY259_RS03635 [WP_063491504_1]

29. CDP-diacylglycerol synthetase (n-C14:1) (DASYN141), EC 2.7.7.41
   CTP + H+ + 1,2-ditetradec-7-enoyl-sn-glycerol 3-phosphate → CDP-1,2-ditetradec-7-enoylglycerol + Diphosphate  (cytosol)

30. Phosphatidylglycerol synthase (n-C14:1) (PGSA141)
   CDP-1,2-ditetradec-7-enoylglycerol + Glycerol 3-phosphate → CMP + H+ + Phosphatidylglycerophosphate (ditetradec-7-enoyl, n-C14:1)  (cytosol)
   Genes: pgsA [WP_025512702_1]

31. Phosphatidylserine syntase (n-C14:1) (PSSA141)
   CDP-1,2-ditetradec-7-enoylglycerol + L-Serine → CMP + H+ + Phosphatidylserine (ditetradec-7-enoyl, n-C14:1)  (cytosol)

32. Phosphatidylserine decarboxylase (n-C14:1) (PSD141)
   H+ + Phosphatidylserine (ditetradec-7-enoyl, n-C14:1) → CO2 + Phosphatidylethanolamine (ditetradec-7-enoyl, n-C14:1)  (cytosol)

33. Phosphatidate phosphatase (n-C14:1) (PAPA141)
   H2O + 1,2-ditetradec-7-enoyl-sn-glycerol 3-phosphate → 1,2-Diacyl-sn-glycerol (ditetradec-7-enoyl, n-C14:1) + Phosphate  (cytosol)

34. Diacylglycerol kinase (n-C14:1) (DAGK141)
   1,2-Diacyl-sn-glycerol (ditetradec-7-enoyl, n-C14:1) + ATP → ADP + H+ + 1,2-ditetradec-7-enoyl-sn-glycerol 3-phosphate  (cytosol)
   Genes: DY259_RS17445 [WP_025513026_1]

35. Acylphosphatase (C14:1) (APH141)
   H2O + Tetradecanoyl-phosphate (n-C14:1) → 2 H+ + Phosphate + Tetradecenoate (n-C14:1)  (cytosol)
   Genes: DY259_RS00045 [WP_025514907_1]

36. 2-acyl-glycerophospho-ethanolamine acyltransferase (n-C14:1) (2AGPEAT141)
   2-Acyl-sn-glycero-3-phosphoethanolamine (n-C14:1) + ATP + Tetradecenoate (n-C14:1) → AMP + Phosphatidylethanolamine (ditetradec-7-enoyl, n-C14:1) + Diphosphate  (cytosol)
   Genes: DY259_RS18660 [WP_082832954_1]

37. 2-acyl-glycerophospho-glycerol acyltransferase (n-C14:1) (2AGPGAT141)
   2-Acyl-sn-glycero-3-phosphoglycerol (n-C14:1) + ATP + Tetradecenoate (n-C14:1) → AMP + Phosphatidylglycerol (ditetradec-7-enoyl, n-C14:1) + Diphosphate  (cytosol)
   Genes: DY259_RS18660 [WP_082832954_1]

38. Acyl-(acyl carrier protein):phosphate acyltransferase (C16:0) (ACPPAT160)
   H+ + Palmitoyl-ACP (n-C16:0ACP) + Phosphate → Acyl carrier protein + Hexadecanoyl-phosphate (n-C16:0)  (cytosol)
   Genes: acpP [WP_003813816_1] and plsX [WP_025517919_1]

39. Acyl-phosphate:glycerol-3-phosphate acyltransferase (C16:0) (APG3PAT160)
   Glycerol 3-phosphate + Hexadecanoyl-phosphate (n-C16:0) → 1-hexadecanoyl-sn-glycerol 3-phosphate + H+ + Phosphate  (cytosol)
   Genes: plsY [WP_025516417_1]

40. 1-hexadecanoyl-sn-glycerol 3-phosphate O-acyltransferase (n-C16:0) (AGPAT160), EC 2.3.1.51
   1-hexadecanoyl-sn-glycerol 3-phosphate + Palmitoyl-ACP (n-C16:0ACP) → Acyl carrier protein + 1,2-dihexadecanoyl-sn-glycerol 3-phosphate  (cytosol)
   Genes: DY259_RS03635 [WP_063491504_1]

41. CDP-diacylglycerol synthetase (n-C16:0) (DASYN160), EC 2.7.7.41
   CTP + H+ + 1,2-dihexadecanoyl-sn-glycerol 3-phosphate → CDP-1,2-dihexadecanoylglycerol + Diphosphate  (cytosol)
   Genes: DY259_RS09880 [WP_025515957_1]

42. Phosphatidylglycerol synthase (n-C16:0) (PGSA160), EC 2.7.8.5
   CDP-1,2-dihexadecanoylglycerol + Glycerol 3-phosphate → CMP + H+ + Phosphatidylglycerophosphate (dihexadecanoyl, n-C16:0)  (cytosol)
   Genes: pgsA [WP_025512702_1]

43. Phosphatidylglycerol phosphate phosphatase (n-C16:0) (PGPP160), EC 3.1.3.27
   H2O + Phosphatidylglycerophosphate (dihexadecanoyl, n-C16:0) → Phosphatidylglycerol (dihexadecanoyl, n-C16:0) + Phosphate  (cytosol)
   Genes: DY259_RS17465 [WP_033535483_1]

44. Phosphatidylserine syntase (n-C16:0) (PSSA160), EC 2.7.8.8
   CDP-1,2-dihexadecanoylglycerol + L-Serine → CMP + H+ + Phosphatidylserine (dihexadecanoyl, n-C16:0)  (cytosol)
   Genes: pssA [WP_025516622_1]

45. Phosphatidylserine decarboxylase (n-C16:0) (PSD160), EC 4.1.1.65
   H+ + Phosphatidylserine (dihexadecanoyl, n-C16:0) → CO2 + Phosphatidylethanolamine (dihexadecanoyl, n-C16:0)  (cytosol)
   Genes: asd [WP_025516260_1]

46. Phosphatidate phosphatase (n-C16:0) (PAPA160), EC 3.1.3.4
   H2O + 1,2-dihexadecanoyl-sn-glycerol 3-phosphate → 1,2-Diacyl-sn-glycerol (dihexadecanoyl, n-C16:0) + Phosphate  (cytosol)

47. Diacylglycerol kinase (n-C16:0) (DAGK160), EC 2.7.1.107
   1,2-Diacyl-sn-glycerol (dihexadecanoyl, n-C16:0) + ATP → ADP + H+ + 1,2-dihexadecanoyl-sn-glycerol 3-phosphate  (cytosol)
   Genes: DY259_RS17445 [WP_025513026_1]

48. Acylphosphatase (C16:0) (APH160)
   H2O + Hexadecanoyl-phosphate (n-C16:0) → 2 H+ + Hexadecanoate (n-C16:0) + Phosphate  (cytosol)
   Genes: DY259_RS00045 [WP_025514907_1]

49. 2-acyl-glycerophospho-ethanolamine acyltransferase (n-C16:0) (2AGPEAT160), EC 2.3.1.40
   2-Acyl-sn-glycero-3-phosphoethanolamine (n-C16:0) + ATP + Hexadecanoate (n-C16:0) → AMP + Phosphatidylethanolamine (dihexadecanoyl, n-C16:0) + Diphosphate  (cytosol)
   Genes: DY259_RS18660 [WP_082832954_1]

50. 2-acyl-glycerophospho-glycerol acyltransferase (n-C16:0) (2AGPGAT160)
   2-Acyl-sn-glycero-3-phosphoglycerol (n-C16:0) + ATP + Hexadecanoate (n-C16:0) → AMP + Phosphatidylglycerol (dihexadecanoyl, n-C16:0) + Diphosphate  (cytosol)
   Genes: DY259_RS18660 [WP_082832954_1]

51. Acyl-(acyl carrier protein):phosphate acyltransferase (C16:1) (ACPPAT161)
   H+ + Cis-hexadec-9-enoyl-[acyl-carrier protein] (n-C16:1) + Phosphate → Acyl carrier protein + Hexadecanoyl-phosphate (n-C16:1)  (cytosol)
   Genes: acpP [WP_003813816_1] and plsX [WP_025517919_1]

52. Acyl-phosphate:glycerol-3-phosphate acyltransferase (C16:1) (APG3PAT161)
   Glycerol 3-phosphate + Hexadecanoyl-phosphate (n-C16:1) → 1-hexadec-9-enoyl-sn-glycerol 3-phosphate + H+ + Phosphate  (cytosol)
   Genes: plsY [WP_025516417_1]

53. 1-hexadec-7-enoyl-sn-glycerol 3-phosphate O-acyltransferase (n-C16:1) (AGPAT161), EC 2.3.1.51
   1-hexadec-9-enoyl-sn-glycerol 3-phosphate + Cis-hexadec-9-enoyl-[acyl-carrier protein] (n-C16:1) → Acyl carrier protein + 1,2-dihexadec-9-enoyl-sn-glycerol 3-phosphate  (cytosol)
   Genes: DY259_RS03635 [WP_063491504_1]

54. CDP-diacylglycerol synthetase (n-C16:1) (DASYN161), EC 2.7.7.41
   CTP + H+ + 1,2-dihexadec-9-enoyl-sn-glycerol 3-phosphate → CDP-1,2-dihexadec-9-enoylglycerol + Diphosphate  (cytosol)
   Genes: DY259_RS09880 [WP_025515957_1]

55. Phosphatidylglycerol synthase (n-C16:1) (PGSA161), EC 2.7.8.5
   CDP-1,2-dihexadec-9-enoylglycerol + Glycerol 3-phosphate → CMP + H+ + Phosphatidylglycerophosphate (dihexadec-9-enoyl, n-C16:1)  (cytosol)
   Genes: pgsA [WP_025512702_1]

56. Phosphatidylglycerol phosphate phosphatase (n-C16:1) (PGPP161), EC 3.1.3.27
   H2O + Phosphatidylglycerophosphate (dihexadec-9-enoyl, n-C16:1) → Phosphatidylglycerol (dihexadec-9-enoyl, n-C16:1) + Phosphate  (cytosol)
   Genes: DY259_RS17465 [WP_033535483_1]

57. Phosphatidylserine syntase (n-C16:1) (PSSA161), EC 2.7.8.8
   CDP-1,2-dihexadec-9-enoylglycerol + L-Serine → CMP + H+ + Phosphatidylserine (dihexadec-9-enoyl, n-C16:1)  (cytosol)
   Genes: pssA [WP_025516622_1]

58. Phosphatidylserine decarboxylase (n-C16:1) (PSD161), EC 4.1.1.65
   H+ + Phosphatidylserine (dihexadec-9-enoyl, n-C16:1) → CO2 + Phosphatidylethanolamine (dihexadec-9enoyl, n-C16:1)  (cytosol)
   Genes: asd [WP_025516260_1]

59. Phosphatidate phosphatase (n-C16:1) (PAPA161)
   H2O + 1,2-dihexadec-9-enoyl-sn-glycerol 3-phosphate → 1,2-Diacyl-sn-glycerol (dihexadec-9-enoyl, n-C16:1) + Phosphate  (cytosol)

60. Diacylglycerol kinase (n-C16:1) (DAGK161)
   1,2-Diacyl-sn-glycerol (dihexadec-9-enoyl, n-C16:1) + ATP → ADP + H+ + 1,2-dihexadec-9-enoyl-sn-glycerol 3-phosphate  (cytosol)
   Genes: DY259_RS17445 [WP_025513026_1]

61. Acylphosphatase (C16:1) (APH161)
   H2O + Hexadecanoyl-phosphate (n-C16:1) → 2 H+ + Hexadecenoate (n-C16:1) + Phosphate  (cytosol)
   Genes: DY259_RS00045 [WP_025514907_1]

62. 2-acyl-glycerophospho-ethanolamine acyltransferase (n-C16:1) (2AGPEAT161)
   2-Acyl-sn-glycero-3-phosphoethanolamine (n-C16:1) + ATP + Hexadecenoate (n-C16:1) → AMP + Phosphatidylethanolamine (dihexadec-9enoyl, n-C16:1) + Diphosphate  (cytosol)
   Genes: DY259_RS18660 [WP_082832954_1]

63. 2-acyl-glycerophospho-glycerol acyltransferase (n-C16:1) (2AGPGAT161)
   2-Acyl-sn-glycero-3-phosphoglycerol (n-C16:1) + ATP + Hexadecenoate (n-C16:1) → AMP + Phosphatidylglycerol (dihexadec-9-enoyl, n-C16:1) + Diphosphate  (cytosol)
   Genes: DY259_RS18660 [WP_082832954_1]

64. Acyl-(acyl carrier protein):phosphate acyltransferase (C18:0) (ACPPAT180)
   H+ + Octadecanoyl-ACP (n-C18:0ACP) + Phosphate → Acyl carrier protein + Octadecanoyl-phosphate (n-C18:0)  (cytosol)
   Genes: acpP [WP_003813816_1] and plsX [WP_025517919_1]

65. Acyl-phosphate:glycerol-3-phosphate acyltransferase (C18:0) (APG3PAT180)
   Glycerol 3-phosphate + Octadecanoyl-phosphate (n-C18:0) → 1-octadecanoyl-sn-glycerol 3-phosphate + H+ + Phosphate  (cytosol)
   Genes: plsY [WP_025516417_1]

66. 1-octadecanoyl-sn-glycerol 3-phosphate O-acyltransferase (n-C18:0) (AGPAT180), EC 2.3.1.51
   1-octadecanoyl-sn-glycerol 3-phosphate + Octadecanoyl-ACP (n-C18:0ACP) → Acyl carrier protein + 1,2-dioctadecanoyl-sn-glycerol 3-phosphate  (cytosol)
   Genes: DY259_RS03635 [WP_063491504_1]

67. CDP-diacylglycerol synthetase (n-C18:0) (DASYN180), EC 2.7.7.41
   CTP + H+ + 1,2-dioctadecanoyl-sn-glycerol 3-phosphate → CDP-1,2-dioctadecanoylglycerol + Diphosphate  (cytosol)
   Genes: DY259_RS09880 [WP_025515957_1]

68. Phosphatidylglycerol synthase (n-C18:0) (PGSA180), EC 2.7.8.5
   CDP-1,2-dioctadecanoylglycerol + Glycerol 3-phosphate → CMP + H+ + Phosphatidylglycerophosphate (dioctadecanoyl, n-C18:0)  (cytosol)
   Genes: pgsA [WP_025512702_1]

69. Phosphatidylglycerol phosphate phosphatase (n-C18:0) (PGPP180), EC 3.1.3.27
   H2O + Phosphatidylglycerophosphate (dioctadecanoyl, n-C18:0) → Phosphatidylglycerol (dioctadecanoyl, n-C18:0) + Phosphate  (cytosol)
   Genes: DY259_RS17465 [WP_033535483_1]

70. Phosphatidylserine syntase (n-C18:0) (PSSA180), EC 2.7.8.8
   CDP-1,2-dioctadecanoylglycerol + L-Serine → CMP + H+ + Phosphatidylserine (dioctadecanoyl, n-C18:0)  (cytosol)
   Genes: pssA [WP_025516622_1]

71. Phosphatidylserine decarboxylase (n-C18:0) (PSD180), EC 4.1.1.65
   H+ + Phosphatidylserine (dioctadecanoyl, n-C18:0) → CO2 + Phosphatidylethanolamine (dioctadecanoyl, n-C18:0)  (cytosol)
   Genes: asd [WP_025516260_1]

72. Phosphatidate phosphatase (n-C18:0) (PAPA180)
   H2O + 1,2-dioctadecanoyl-sn-glycerol 3-phosphate → 1,2-Diacyl-sn-glycerol (dioctadecanoyl, n-C18:0) + Phosphate  (cytosol)

73. Diacylglycerol kinase (n-C18:0) (DAGK180)
   1,2-Diacyl-sn-glycerol (dioctadecanoyl, n-C18:0) + ATP → ADP + H+ + 1,2-dioctadecanoyl-sn-glycerol 3-phosphate  (cytosol)
   Genes: DY259_RS17445 [WP_025513026_1]

74. Acylphosphatase (C18:0) (APH180)
   H2O + Octadecanoyl-phosphate (n-C18:0) → 2 H+ + Octadecanoate (n-C18:0) + Phosphate  (cytosol)
   Genes: DY259_RS00045 [WP_025514907_1]

75. 2-acyl-glycerophospho-ethanolamine acyltransferase (n-C18:0) (2AGPEAT180), EC 2.3.1.40
   2-Acyl-sn-glycero-3-phosphoethanolamine (n-C18:0) + ATP + Octadecanoate (n-C18:0) → AMP + Phosphatidylethanolamine (dioctadecanoyl, n-C18:0) + Diphosphate  (cytosol)
   Genes: DY259_RS18660 [WP_082832954_1]

76. 2-acyl-glycerophospho-glycerol acyltransferase (n-C18:0) (2AGPGAT180)
   2-Acyl-sn-glycero-3-phosphoglycerol (n-C18:0) + ATP + Octadecanoate (n-C18:0) → AMP + Phosphatidylglycerol (dioctadecanoyl, n-C18:0) + Diphosphate  (cytosol)
   Genes: DY259_RS18660 [WP_082832954_1]

77. Acyl-(acyl carrier protein):phosphate acyltransferase (C18:1) (ACPPAT181)
   H+ + Cis-octadec-11-enoyl-[acyl-carrier protein] (n-C18:1) + Phosphate → Acyl carrier protein + Octadecanoyl-phosphate (n-C18:1)  (cytosol)
   Genes: acpP [WP_003813816_1] and plsX [WP_025517919_1]

78. Acyl-phosphate:glycerol-3-phosphate acyltransferase (C18:1) (APG3PAT181)
   Glycerol 3-phosphate + Octadecanoyl-phosphate (n-C18:1) → 1-octadec-11-enoyl-sn-glycerol 3-phosphate + H+ + Phosphate  (cytosol)
   Genes: plsY [WP_025516417_1]

79. 1-octadec-7-enoyl-sn-glycerol 3-phosphate O-acyltransferase (n-C18:1) (AGPAT181), EC 2.3.1.51
   1-octadec-11-enoyl-sn-glycerol 3-phosphate + Cis-octadec-11-enoyl-[acyl-carrier protein] (n-C18:1) → Acyl carrier protein + 1,2-dioctadec-11-enoyl-sn-glycerol 3-phosphate  (cytosol)
   Genes: DY259_RS03635 [WP_063491504_1]

80. CDP-diacylglycerol synthetase (n-C18:1) (DASYN181), EC 2.7.7.41
   CTP + H+ + 1,2-dioctadec-11-enoyl-sn-glycerol 3-phosphate → CDP-1,2-dioctadec-11-enoylglycerol + Diphosphate  (cytosol)
   Genes: DY259_RS09880 [WP_025515957_1]

81. Phosphatidylglycerol synthase (n-C18:1) (PGSA181), EC 2.7.8.5
   CDP-1,2-dioctadec-11-enoylglycerol + Glycerol 3-phosphate → CMP + H+ + Phosphatidylglycerophosphate (dioctadec-11-enoyl, n-C18:1)  (cytosol)
   Genes: pgsA [WP_025512702_1]

82. Phosphatidylglycerol phosphate phosphatase (n-C18:1) (PGPP181), EC 3.1.3.27
   H2O + Phosphatidylglycerophosphate (dioctadec-11-enoyl, n-C18:1) → Phosphatidylglycerol (dioctadec-11-enoyl, n-C18:1) + Phosphate  (cytosol)
   Genes: DY259_RS17465 [WP_033535483_1]

83. Phosphatidylserine syntase (n-C18:1) (PSSA181), EC 2.7.8.8
   CDP-1,2-dioctadec-11-enoylglycerol + L-Serine → CMP + H+ + Phosphatidylserine (dioctadec-11-enoyl, n-C18:1)  (cytosol)
   Genes: pssA [WP_025516622_1]

84. Phosphatidylserine decarboxylase (n-C18:1) (PSD181), EC 4.1.1.65
   H+ + Phosphatidylserine (dioctadec-11-enoyl, n-C18:1) → CO2 + Phosphatidylethanolamine (dioctadec-11-enoyl, n-C18:1)  (cytosol)
   Genes: asd [WP_025516260_1]

85. Phosphatidate phosphatase (n-C18:1) (PAPA181)
   H2O + 1,2-dioctadec-11-enoyl-sn-glycerol 3-phosphate → 1,2-Diacyl-sn-glycerol (dioctadec-11-enoyl, n-C18:1) + Phosphate  (cytosol)

86. Diacylglycerol kinase (n-C18:1) (DAGK181)
   1,2-Diacyl-sn-glycerol (dioctadec-11-enoyl, n-C18:1) + ATP → ADP + H+ + 1,2-dioctadec-11-enoyl-sn-glycerol 3-phosphate  (cytosol)
   Genes: DY259_RS17445 [WP_025513026_1]

87. Acylphosphatase (C18:1) (APH181)
   H2O + Octadecanoyl-phosphate (n-C18:1) → 2 H+ + Octadecenoate (n-C18:1) + Phosphate  (cytosol)
   Genes: DY259_RS00045 [WP_025514907_1]

88. 2-acyl-glycerophospho-ethanolamine acyltransferase (n-C18:1) (2AGPEAT181)
   2-Acyl-sn-glycero-3-phosphoethanolamine (n-C18:1) + ATP + Octadecenoate (n-C18:1) → AMP + Phosphatidylethanolamine (dioctadec-11-enoyl, n-C18:1) + Diphosphate  (cytosol)
   Genes: DY259_RS18660 [WP_082832954_1]

89. 2-acyl-glycerophospho-glycerol acyltransferase (n-C18:1) (2AGPGAT181)
   2-Acyl-sn-glycero-3-phosphoglycerol (n-C18:1) + ATP + Octadecenoate (n-C18:1) → AMP + Phosphatidylglycerol (dioctadec-11-enoyl, n-C18:1) + Diphosphate  (cytosol)
   Genes: DY259_RS18660 [WP_082832954_1]

90. Glycerophosphodiester phosphodiesterase (Glycerophosphocholine) (GPDDA1), EC 3.1.4.46
   Sn-Glycero-3-phosphocholine + H2O → Choline + Glycerol 3-phosphate + H+  (cytosol)
   Genes: ugpQ [WP_025516397_1] or DY259_RS10015 [WP_063492305_1]

91. Glycerol-3-phosphate dehydrogenase (NAD) (G3PD1), EC 1.1.1.94
   Glycerol 3-phosphate + NAD+ ⇌ Dihydroxyacetone phosphate + H+ + NADH  (cytosol)
   Genes: DY259_RS19425 [WP_025513971_1] or DY259_RS03915 [WP_033535300_1]

92. Glycerol-3-phosphate dehydrogenase (NADP) (G3PD2_1), EC 1.1.1.94
   Dihydroxyacetone phosphate + H+ + NADPH → Glycerol 3-phosphate + NADP+  (cytosol)
   Genes: DY259_RS19425 [WP_025513971_1]

93. Glycerophosphodiester phosphodiesterase (Glycerophosphoserine) (GPDDA3), EC 3.1.4.46
   Glycerophosphoserine + H2O → Glycerol 3-phosphate + H+ + L-Serine  (cytosol)
   Genes: ugpQ [WP_025516397_1]

94. Glycerophosphodiester phosphodiesterase (Glycerophosphoglycerol) (GPDDA4), EC 3.1.4.46
   Glycerophosphoglycerol + H2O → Glycerol + Glycerol 3-phosphate + H+  (cytosol)
   Genes: ugpQ [WP_025516397_1]

95. Glycerophosphodiester phosphodiesterase (Glycerophosphoinositol) (GPDDA5), EC 3.1.4.44
   Sn-Glycero-3-phospho-1-inositol + H2O → Glycerol 3-phosphate + H+ + Myo-Inositol  (cytosol)
   Genes: ugpQ [WP_025516397_1]

96. Lysophospholipase L2 (2-acylglycerophosphotidate, n-C12:0) (LPLIPAL2A120), EC 3.1.1.5
   2-dodecanoyl-sn-glycerol 3-phosphate + H2O → Dodecanoate (n-C12:0) + Glycerol 3-phosphate + 2 H+  (cytosol)

97. Lysophospholipase L2 (2-acylglycerophosphotidate, n-C14:0) (LPLIPAL2A140), EC 3.1.1.5
   2-tetradecanoyl-sn-glycerol 3-phosphate + H2O → Glycerol 3-phosphate + 2 H+ + Tetradecanoate (n-C14:0)  (cytosol)

98. Lysophospholipase L2 (2-acylglycerophosphotidate, n-C14:1) (LPLIPAL2A141), EC 3.1.1.5
   2-tetradec-7-enoyl-sn-glycerol 3-phosphate + H2O → Glycerol 3-phosphate + 2 H+ + Tetradecenoate (n-C14:1)  (cytosol)

99. Lysophospholipase L2 (2-acylglycerophosphotidate, n-C16:0) (LPLIPAL2A160), EC 3.1.1.5
   2-hexadecanoyl-sn-glycerol 3-phosphate + H2O → Glycerol 3-phosphate + 2 H+ + Hexadecanoate (n-C16:0)  (cytosol)

100. Lysophospholipase L2 (2-acylglycerophosphotidate, n-C16:1) (LPLIPAL2A161)
   2-hexadec-9-enoyl-sn-glycerol 3-phosphate + H2O → Glycerol 3-phosphate + 2 H+ + Hexadecenoate (n-C16:1)  (cytosol)

101. Lysophospholipase L2 (2-acylglycerophosphotidate, n-C18:0) (LPLIPAL2A180), EC 3.1.1.5
   2-octadecanoyl-sn-glycerol 3-phosphate + H2O → Glycerol 3-phosphate + 2 H+ + Octadecanoate (n-C18:0)  (cytosol)